RNA processing > organelle machinery > pre-mRNA splicing > mitochondrial RNA splicing > group-II intron splicing > trans-splicing factor (OTP43)
Zea mays, MapMan bin assignment (PLAZA 5.0)

Identifier: 16.11.4.2.1.6
Parent bin: RNA processing > organelle machinery > pre-mRNA splicing > mitochondrial RNA splicing > group-II intron splicing

Genes assigned to this bin (1):
- LOC103627548 (pentatricopeptide repeat-containing protein At1g74900, mitochondrial)
